Organism: Pontibacter ramchanderi. Proteins placed by automatic annotation (unreviewed entries).

Sub-pathway: L-lysine from L-alpha-aminoadipate (fungal route)
Step 3 of 3: saccharopine dehydrogenase (NAD(+), L-lysine-forming) (EC 1.5.1.7). Genes: BD749_2606 (A0A2N3UDP3)
  L-saccharopine + NAD(+) + H2O = L-lysine + 2-oxoglutarate + NADH + H(+) [RHEA:12440]

Pathway: L-lysine biosynthesis via AAA pathway (amino-acid biosynthesis) in Pontibacter ramchanderi.
